Acarbose and validamycin biosynthesis - Brevibacillus agri
KEGG pathway bagr00525
Organism: Brevibacillus agri (Prokaryotes > Bacteria > Bacilli > Brevibacillus)
Derived from the reference map by orthology, which does not show that the pathway is active here.
Only part of this genome's gene assignments is listed here.
Class: Metabolism > Biosynthesis of other secondary metabolites

[Reactions]
  D-Glucose 1-phosphate => dTDP-glucose. dTTP + D-Glucose 1-phosphate <=> Diphosphate + dTDP-glucose (R02328, EC 2.7.7.24). Catalysed by glucose-1-phosphate thymidylyltransferase: BA6348_16495.
